Organism: Marchantia polymorpha
Source: MapMan bin assignment (MapMan store resource 538)

Genes assigned to this bin (2):
- mapoly0061s0035
- mapoly0001s0203

MapMan bin: Multi-process regulation > phosphatidylinositol and inositol phosphate system > biosynthesis > phosphatidylinositol kinase activities > phosphatidylinositol 4-kinase (PI4K-gamma)
Identifier: 27.6.1.4.5
Parent bin: Multi-process regulation > phosphatidylinositol and inositol phosphate system > biosynthesis > phosphatidylinositol kinase activities
